Selenocysteinyl-tRNA(Sec) biosynthesis in Marinobacter santoriniensis NKSG1

Class: Aminoacyl-tRNA biosynthesis. Proteins placed by automatic annotation (unreviewed entries).

Sub-pathway: L-seryl-tRNA(Sec) from L-serine and tRNA(Sec)
Step 1 of 1: serine--tRNA ligase (EC 6.1.1.11). Genes: serS (MSNKSG1_06453, M7CTJ3)
  tRNA(Sec) + L-serine + ATP = L-seryl-tRNA(Sec) + AMP + diphosphate + H(+) [RHEA:42580]
  tRNA(Ser) + L-serine + ATP = L-seryl-tRNA(Ser) + AMP + diphosphate + H(+) [RHEA:12292]
